Organism: Sorghum bicolor
Source: MapMan bin assignment (PLAZA 5.0)

Genes assigned to this bin (3):
- LOC8065404 (hydroxyproline O-arabinosyltransferase 1)
- LOC8074523 (hydroxyproline O-arabinosyltransferase 3)
- LOC8076830 (hydroxyproline O-arabinosyltransferase 3)

MapMan bin: Protein modification > glycosylation > O-linked glycosylation > hydroxyproline O-linked glycosylation > hydroxyproline-O-arabinosyltransferase (HPAT)
Identifier: 18.1.2.1.1
Parent bin: Protein modification > glycosylation > O-linked glycosylation > hydroxyproline O-linked glycosylation
